One subsystem of 2219225.11 (emmamglass/ProbioticsAndWomensHealth), a genome-scale metabolic model of Pseudomonas asiatica: 9 reactions and 9 genes.
The model file names no subsystems; reactions are grouped by the subsystem or pathway that their identifiers have in BiGG, VMH, KEGG or MetaCyc, so a group may be only a fragment of its pathway.
The model names genes by KEGG entries, such as ter:Tery_2451. These are probably homologs, not this organism's own genes.

1. 4-Trimethylammoniobutanoate,2-oxoglutarate:oxygen oxidoreductase (3-hydroxylating), EC 1.14.11.1
   gamma-butyrobetaine + O2 + 2-Oxoglutarate => D-Carnitine + CO2 + Succinate  (cytosol)
   Genes: ter:Tery_2451 or kau:B6264_04180

2. 2,5-Diaminohexanoate:NAD+ oxidoreductase (deaminating), EC 1.4.1.12
   2,5-Diaminohexanoate + H2O + NAD <=> 2-Amino-5-oxohexanoate + NADH + NH3 + H+  (cytosol)
   Genes: mdu:MDUV_00200

3. 2,5-Diaminohexanoate:NADP+ oxidoreductase (deaminating), EC 1.4.1.12
   H2O + NADP + 2,5-Diaminohexanoate <=> NADPH + NH3 + H+ + 2-Amino-5-oxohexanoate  (cytosol)
   Genes: mdu:MDUV_00200

4. 5-Aminopentanoate:2-oxoglutarate aminotransferase, EC 2.6.1.48
   2-Oxoglutarate + 5-Aminopentanoate <=> 5-Oxopentanoate + L-Glutamate  (cytosol)
   Genes: ppuh:B479_01500

5. glutarate-semialdehyde:NAD+ oxidoreductase, EC 1.2.1.20
   H2O + NAD + 5-Oxopentanoate <=> Glutarate + NADH + 2 H+  (cytosol)
   Genes: ppuh:B479_01495

6. Crotonyl-Coa Reductase (Nad+), EC 1.3.1.44, 1.3.8.1
   NAD + Butyryl-CoA <=> NADH + H+ + Crotonyl-CoA  (cytosol)
   Genes: ppuh:B479_22445

7. L-lysine 6-monooxygenase (NADPH), EC 1.14.13.59
   NADPH + O2 + L-Lysine => H2O + NADP + N6-Hydroxy-L-lysine  (cytosol)
   Genes: kau:B6264_05690

8. Acetyl-CoA:N6-hydroxy-L-lysine 6-acetyltransferase, EC 2.3.1.102
   N6-Hydroxy-L-lysine + Acetyl-CoA => N6-Acetyl-N6-hydroxylysine + CoA  (cytosol)
   Genes: ppuh:B479_18085

9. L-Pipecolate:NADP+ 2-oxidoreductase, EC 1.5.1.1, 1.5.1.21
   L-Pipecolate + NADP <=> delta1-Piperideine-2-carboxylate + NADPH + H+  (cytosol)
   Genes: ppuh:B479_15340

Subsystem: Lysine degradation